Organism: Streptomyces tateyamensis. Proteins placed by automatic annotation (unreviewed entries).

Sub-pathway: GMP from XMP (L-Gln route)
Step 1 of 1: GMP synthase (glutamine-hydrolyzing) (EC 6.3.5.2). Genes: guaA (C7C46_17295, A0A2V4NQ59)
  XMP + L-glutamine + ATP + H2O = GMP + L-glutamate + AMP + diphosphate + 2 H(+) [RHEA:11680]

Pathway: GMP biosynthesis (purine metabolism) in Streptomyces tateyamensis.
